DUMP biosynthesis in Alkalitalea saponilacus

Class: Pyrimidine metabolism. Proteins placed by automatic annotation (unreviewed entries).

Sub-pathway: dUMP from dCTP (dUTP route)
Step 2 of 2: dUTP diphosphatase (EC 3.6.1.23). Genes: dut (SAMN03080601_01261, A0A1T5EAP5)
  dUTP + H2O = dUMP + diphosphate + H(+) [RHEA:10248]
